Beta-alanine biosynthesis II

Organism: Corchorus capsularis
Source: Plant Reactome R-CCP-1119445; GO: obsolete beta-alanine biosynthetic process via 3-hydroxypropionate (GO:0033395)

Inferred computationally, by protein orthology, from the curated rice pathway; names of forms and residue numbers follow that pathway's proteins.

Part of: Amino acid biosynthesis

Steps (the source gives no order; links and order are inferred where one step's product is used by another):

Step 1: FAD+propionyl-CoA->FADH2+Aacrylyl-CoA
Reaction: FAD + PROP-CoA -> FADH2 + acryloyl-CoA
Takes place in: mitochondrial matrix
Catalyst: acyl-CoA dehydrogenase, oxidoreductase activity, acting on the CH-CH group of donors (EC 1.3)
Where:
  PROP-CoA = propionyl-CoA(4-)
  acyl-CoA dehydrogenase = any of CCACVL1_26800, CCACVL1_10466
Followed by: step 2

Step 2: acrylyl-CoA+H2O->3-hydroxypropionyl-CoA
Reaction: acryloyl-CoA + H2O -> 3-hydroxypropionyl-CoA
Takes place in: mitochondrial matrix
Catalyst: Homologues of enoyl-CoA hydratase (LOC_Os02g17390), enoyl-CoA hydratase activity (EC 4.2.1.17)
Where:
  3-hydroxypropionyl-CoA = 3-hydroxypropanoyl-CoA
  Homologues of enoyl-CoA hydratase (LOC_Os02g17390) = any of CCACVL1_08617, CCACVL1_08616, CCACVL1_23174

Genes (5): CCACVL1_08616, CCACVL1_08617, CCACVL1_10466, CCACVL1_23174, CCACVL1_26800